Organism: Arabidopsis thaliana

Inferred computationally, by protein orthology, from the curated rice pathway; names of forms and residue numbers follow that pathway's proteins.

Steps in order:

Reaction 1: geranylgeranyl diphosphate->syn-copalyl diphosphate
geranylgeranyl diphosphate -> syn-copalyl diphosphate
Takes place in: plastid stroma
Enzyme or catalyst: GA1
Where:
  geranylgeranyl diphosphate = 2-trans,6-trans,10-trans-geranylgeranyl diphosphate
  syn-copalyl diphosphate = 5alpha,9beta,10alpha-labda-8(20),13-dien-15-yl diphosphate
Next: step 2

Reaction 2: syn-copalyl diphosphate->9beta-pimara-7,15-diene
syn-copalyl diphosphate -> 9beta-pimara-7,15-diene
Takes place in: plastid stroma
Enzyme or catalyst: GA2

Genes (2): GA1, GA2

Name of the pathway: Momilactone biosynthesis
Plant Reactome R-ATH-1119308; GO: diterpene phytoalexin biosynthetic process (GO:0051502)

Part of: Secondary metabolism